# Sulfur relay system - Bacillus paralicheniformis
KEGG pathway blh04122
Organism: Bacillus paralicheniformis (Prokaryotes > Bacteria > Bacilli > Bacillus)
Projected from a reference pathway through KEGG orthologs, so not all of it need apply to this organism.
Class: Genetic Information Processing > Folding, sorting and degradation

Ubiquitin and ubiquitin-like proteins (Ubls) are signalling messengers that control many cellular functions, such as cell proliferation, apoptosis, and DNA repair. It is suggested that Ub-protein modification evolved from prokaryotic sulfurtransfer systems. Molybdenum cofactor (Moco) and thiamin are sulfur-containing cofactors whose biosynthesis includes a key sulfur transfer step that uses unique sulfur carrier proteins, MoaD and ThiS. Ubiquitin, MoaD, and ThiS are all structurally related proteins whose C-termini are activated through adenylation by homologous E1-like enzymes. s2T biosynthesis may share similar chemistry with Moco and thiamin synthesis. In Saccharomyces cerevisiae, Urm1 and Uba4 function as part of a ubl protein conjugation system, though they have sequence homology to bacterial sulfur-transfer enzymes and the ability to function in sulfur transfer.

Interactions and regulation (reference wiring, genes placed by orthology)
iscS1/nifS/iscS2 activates BaLi_c03630 [TST].
iscS1/nifS/iscS2 activates yrkI.
moaD binds moeB.
moaD activates moaE.
iscS1/nifS/iscS2 activates moeB.

Genes
iscS1 (BaLi_c29770): cysteine desulfurase [K04487; EC 2.8.1.7]
nifS (BaLi_c30120): cysteine desulfurase NifS [K04487; EC 2.8.1.7]
iscS2 (BaLi_c31790): cysteine desulfurase IscS [K04487; EC 2.8.1.7]
BaLi_c03630: sulfurtransferase [K01011; EC 2.8.1.1, 2.8.1.2]
yrkI (BaLi_c28900): YrkI [K04085; EC 2.8.1.-]
trmU (BaLi_c29760): tRNA (5-methylaminomethyl-2-thiouridylate)methyltransferase TrmU [K00566; EC 2.8.1.13]
moaE (BaLi_c16780): molybdopterin converting factor large subunit MoaE [K03635; EC 2.8.1.12]
moaA (BaLi_c39300): molybdenum cofactor biosynthesis protein MoaA [K03639; EC 4.1.99.22]
moaD (BaLi_c16790): molybdopterin converting factor small subunit MoaD [K03636]
moeB (BaLi_c16750): molybdopterin biosynthesis adenylyltransferase MoeB [K21029; EC 2.7.7.80]
moaC (BaLi_c06610): molybdenum cofactor biosynthesis protein [K03637; EC 4.6.1.17]
